Isoprenoid biosynthesis in Amylolactobacillus amylophilus DSM 20533 JCM 1125

Genome GCF_001936335.1 (Bacilli); 8 of 18 orthologous groups present.

- GlpA, Glycerol-3-phosphate dehydrogenase (COG0578; EC 1.1.5.3): LA20533_RS04780 (WP_054745797.1, 612 aa)
- GpsA, Glycerol-3-phosphate dehydrogenase (COG0240; EC 1.1.1.94): LA20533_RS06700 (WP_056945975.1, 339 aa)
- PksG, 3-hydroxy-3-methylglutaryl CoA synthase (COG3425; EC 2.3.3.10): LA20533_RS06360 (WP_056945938.1, 390 aa)
- HMG1, Hydroxymethylglutaryl-CoA reductase (COG1257; EC 1.1.1.34): LA20533_RS06355 (WP_054745842.1, 427 aa)
- ERG12, Mevalonate kinase (COG1577; EC 2.7.1.36): LA20533_RS08165 (WP_056946157.1, 304 aa), LA20533_RS08175 (WP_056946161.1, 356 aa)
- MVD1, Mevalonate pyrophosphate decarboxylase (COG3407; EC 4.1.1.33): LA20533_RS08170 (WP_056946159.1, 327 aa)
- LldD, Isopentenyl-diphosphate delta-isomerase (COG1304; EC 5.3.3.2): LA20533_RS03160 (WP_056945922.1, 381 aa), LA20533_RS08180 (WP_056946427.1, 330 aa)
- IspA, Geranylgeranyl pyrophosphate synthase (COG0142; EC 2.5.1.10): LA20533_RS00735 (WP_056946326.1, 299 aa), LA20533_RS01925 (WP_054745479.1, 331 aa)
Not found in this genome: DAK1 (COG2376), GldA (COG0371), ERG8 (COG3890), Idi (COG1443), Dxr (COG0743), IspD (COG1211), IspE (COG1947), IspF (COG0245), IspG (COG0821), IspH (COG0761)
